Hydrogen sulfide biosynthesis in Camelimonas lactis

Class: Sulfur metabolism. Proteins placed by automatic annotation (unreviewed entries).

Sub-pathway: sulfite from sulfate
Step 1 of 3: sulfate adenylyltransferase (EC 2.7.7.4). Genes: cysD (EV666_104219, A0A4R2GVS2)
  sulfate + ATP + H(+) = adenosine 5'-phosphosulfate + diphosphate [RHEA:18133]
Step 1 of 3: sulfate adenylyltransferase (EC 2.7.7.4); adenylyl-sulfate kinase (EC 2.7.1.25). Genes: cysC (EV666_104218, A0A4R2GUW1)
  sulfate + ATP + H(+) = adenosine 5'-phosphosulfate + diphosphate [RHEA:18133]
  adenosine 5'-phosphosulfate + ATP = 3'-phosphoadenylyl sulfate + ADP + H(+) [RHEA:24152]

Sub-pathway: hydrogen sulfide from sulfite (NADPH route)
Step 1 of 1: assimilatory sulfite reductase (NADPH) (EC 1.8.1.2). Genes: cysI (EV666_12125, A0A4R2GKE8)
  hydrogen sulfide + 3 NADP(+) + 3 H2O = sulfite + 3 NADPH + 4 H(+) [RHEA:13801]
